Dimethylallyl diphosphate biosynthesis in Bacillus zhangzhouensis

Class: Isoprenoid biosynthesis. Proteins placed by automatic annotation (unreviewed entries).

Sub-pathway: dimethylallyl diphosphate from (2E)-4-hydroxy-3-methylbutenyl diphosphate
Step 1 of 1: 4-hydroxy-3-methylbut-2-enyl diphosphate reductase (EC 1.17.7.4). Genes: ispH (BA70_15405, A0A081LCU4)
  dimethylallyl diphosphate + 2 oxidized [2Fe-2S]-[ferredoxin] + H2O = (2E)-4-hydroxy-3-methylbut-2-enyl diphosphate + 2 reduced [2Fe-2S]-[ferredoxin] + 2 H(+) [RHEA:24825]
  isopentenyl diphosphate + 2 oxidized [2Fe-2S]-[ferredoxin] + H2O = (2E)-4-hydroxy-3-methylbut-2-enyl diphosphate + 2 reduced [2Fe-2S]-[ferredoxin] + 2 H(+) [RHEA:24488]
